MapMan bin: Lipid metabolism > phytosterol biosynthesis > phytosterol homeostasis
Species: Chara braunii
Database: MapMan bin assignment (PLAZA 5.0)
Identifier: 5.5.5
Parent bin: Lipid metabolism > phytosterol biosynthesis
Child terms with annotated genes: Lipid metabolism > phytosterol biosynthesis > phytosterol homeostasis > regulatory protein (HISE1) (1)

Lipid metabolism > phytosterol biosynthesis > phytosterol homeostasis > regulatory protein (HISE1) (1):
CBR_g54224
